Carbohydrate-active enzymes of one genome, by CAZy family (locus or protein name [GenBank protein]).
Glycoside Hydrolases (GH) in 63 proteins; GlycosylTransferases (GT) in 26 proteins; Polysaccharide Lyases (PL) in 1 proteins; Carbohydrate Esterases (CE) in 3 proteins; Auxiliary Activitys (AA) in 1 proteins; Carbohydrate-Binding Modules (CBM) in 9 proteins

GH1
  HI829_010910 [QMX60195.1]
  HI829_013770 (LacG) [QMX62204.1]
  HI829_001565 (AscB) [QMX60949.1]
  HI829_000155 (LacG) [QMX60685.1]
  HI829_002610 [QMX61145.1]
  HI829_014235 (LacG) [QMX62013.1]
  HI829_009165 (AscB) [QMX59871.1]
  HI829_001320 [QMX60905.1]
  HI829_002730 [QMX61167.1]
  HI829_004930 [QMX61563.1]
  HI829_012845 [QMX60534.1]
  HI829_001550 [QMX60946.1]
  HI829_002785 [QMX61177.1]
GH2
  HI829_007745 [QMX59614.1]
  HI829_007285 (UidA) [QMX59527.1]
GH3
  HI829_002775 [QMX61175.1]
  HI829_007290 [QMX59528.1]
GH4
  HI829_009170 [QMX59872.1]
  HI829_013985 [QMX62169.1]
GH13
  HI829_006630 [QMX61883.1]
  HI829_001940 (TreC) [QMX61021.1]
  HI829_013325 [QMX60619.1]
  HI829_001545 [QMX60945.1]
  HI829_014010 (fragment) [QMX62174.1]
  HI829_014015 (GtfA) [QMX62175.1]
GH23
  HI829_013020 [QMX60567.1]
  HI829_005035 [QMX61584.1]
GH28
  HI829_011915 [QMX60382.1]
  HI829_011945 [QMX60387.1]
GH32
  HI829_014125 [QMX62194.1]
  HI829_014355 [QMX62034.1]
GH36
  HI829_007750 [QMX59615.1]
  HI829_014780 [QMX62097.1]
  HI829_014005 [QMX62173.1]
GH38
  HI829_012885 [QMX60542.1]
  HI829_012040 [QMX60406.1]
GH43
  HI829_011205 [QMX60252.1]
GH43+CBM91
  HI829_011925 [QMX60384.1]
GH51
  HI829_011210 [QMX61985.1]
  HI829_011235 [QMX60257.1]
GH53+CBM61
  HI829_000170 [QMX60688.1]
GH65
  HI829_001750 [QMX60985.1]
  HI829_013290 [QMX60612.1]
GH73
  HI829_012775 [QMX60521.1]
  HI829_001900 [QMX61013.1]
  HI829_005565 [QMX61683.1]
  HI829_013070 [QMX60573.1]
  HI829_007365 [QMX59541.1]
GH73+CBM50
  HI829_006180 [QMX61798.1]
GH73+CBM50+CBM50+CBM50+CBM50+CBM50+CBM50
  HI829_012195 [QMX60434.1]
GH78
  HI829_006515 [QMX61861.1]
GH85
  HI829_000930 (fragment) [QMX60834.1]
GH88
  HI829_010010 [QMX60030.1]
  HI829_010020 [QMX60032.1]
GH92
  HI829_012055 [QMX60409.1]
GH105
  HI829_000990 [QMX60845.1]
  HI829_011950 [QMX60388.1]
GH125
  HI829_012045 [QMX60407.1]
GH154
  HI829_010015 [QMX60031.1]
GH170
  HI829_002885 [QMX61196.1]
  HI829_006100 [QMX61783.1]
GH172
  HI829_003130 [QMX61244.1]
GT1
  HI829_004770 [QMX61533.1]
GT2
  HI829_004070 [QMX61416.1]
  HI829_004080 [QMX61418.1]
  HI829_002485 [QMX61120.1]
  HI829_001650 [QMX60966.1]
  HI829_001170 [QMX60879.1]
  HI829_004145 [QMX61431.1]
  HI829_009025 [QMX59845.1]
GT2+GT2
  HI829_004130 [QMX61428.1]
GT4
  HI829_004405 [QMX61481.1]
  HI829_009045 (fragment) [QMX59848.1]
  HI829_004410 [QMX61482.1]
  HI829_004150 [QMX61432.1]
  HI829_009020 [QMX59844.1]
  HI829_009005 [QMX59841.1]
GT8
  HI829_007010 [QMX59477.1]
  HI829_007005 [QMX59476.1]
GT14
  HI829_004155 [QMX61433.1]
GT28
  HI829_003590 (MurG) [QMX61329.1]
GT51
  HI829_006235 [QMX61809.1]
  HI829_012025 [QMX60403.1]
  HI829_009220 [QMX59882.1]
GT119
  HI829_005775 [QMX61725.1]
  HI829_002510 [QMX61125.1]
  HI829_015190 [QMX62282.1]
GTnc
  HI829_004075 [QMX61417.1]
PL9
  HI829_002410 [QMX61105.1]
CE4
  HI829_009610 [QMX59955.1]
CE9
  HI829_005495 (NagA) [QMX61669.1]
CE12
  HI829_012005 [QMX60399.1]
AA10
  HI829_004330 [QMX61466.1]
CBM34+GH13
  HI829_006780 [QMX61913.1]
CBM50
  HI829_005140 [QMX61604.1]
  HI829_005445 [QMX61664.1]
  HI829_002185 [QMX61064.1]
  HI829_005915 [QMX61749.1]

The entry described above is Enterococcus faecium BP657.